Protoporphyrin-IX biosynthesis in Corynebacterium testudinoris

Class: Porphyrin-containing compound metabolism. Proteins placed by automatic annotation (unreviewed entries).

Sub-pathway: 5-aminolevulinate from L-glutamyl-tRNA(Glu)
Step 1 of 2: glutamyl-tRNA reductase (EC 1.2.1.70). Genes: hemA (CTEST_01640, A0A0G3H7H9)
  (S)-4-amino-5-oxopentanoate + tRNA(Glu) + NADP(+) = L-glutamyl-tRNA(Glu) + NADPH + H(+) [RHEA:12344]
Step 2 of 2: glutamate-1-semialdehyde 2,1-aminomutase (EC 5.4.3.8). Genes: hemL (CTEST_01700, A0A0G3H323)
  (S)-4-amino-5-oxopentanoate = 5-aminolevulinate [RHEA:14265]

Sub-pathway: coproporphyrinogen-III from 5-aminolevulinate
Step 1 of 4: porphobilinogen synthase (EC 4.2.1.24). Genes: hemB (CTEST_01660, A0A0G3H9H5)
  2 5-aminolevulinate = porphobilinogen + 2 H2O + H(+) [RHEA:24064]
Step 4 of 4: uroporphyrinogen decarboxylase (EC 4.1.1.37). Genes: hemE (CTEST_01680, A0A0G3H311)
  uroporphyrinogen III + 4 H(+) = coproporphyrinogen III + 4 CO2 [RHEA:19865]
